L-threonine degradation via oxydo-reductase pathway in Marnyiella aurantia

Class: Amino-acid degradation. Proteins placed by automatic annotation (unreviewed entries).

Sub-pathway: glycine from L-threonine
Step 2 of 2: glycine C-acetyltransferase (EC 2.3.1.29). Genes: kbl (H2507_03550, A0A7D7QKK4)
  glycine + acetyl-CoA = (2S)-2-amino-3-oxobutanoate + CoA [RHEA:20736]
